MapMan bin: RNA processing > pre-mRNA splicing > spliceosome assembly and disassembly > RNA helicase activities > RNA helicase (Prp5)
Species: Miscanthus sinensis
Database: MapMan bin assignment (PLAZA 5.0)
Identifier: 16.2.7.1.2
Parent bin: RNA processing > pre-mRNA splicing > spliceosome assembly and disassembly > RNA helicase activities

Genes assigned to this bin (4):
Misin07G188300 Misin07G163900 Misin13G032800 Misin13G015500
